PtdIns(4,5)P2 in cytokinesis pathway
Pan troglodytes pathway, WikiPathways WP5199
This pathway was inferred from Homo sapiens pathway WP5199.gpml (WP5199_r125330) with a 100.0% conversion rate.
Classified as: signaling pathway; phosphatidylinositol metabolic pathway; lipid signaling pathway; cell cycle pathway

Phosphatidylinositol 4,5-bisphosphate -- also known as PtdIns(4,5)P2 or PIP2 or PI(4,5)P2 -- acts as a central component in the process of bridge stability during the final steps of cytokinesis. Furthermore, PtdIns(4,5)P2 shows bidirectional interactions with many different metabolites such as anillin, ERM-complex. But also Septin2, F-actin and other depicted components visualized in the pathway are required to finalize cytokinesis between two sister cells.

Interactions (the order is not curated; it follows the arrows of the diagram):
1. RAB35 binds OCRL (PMID 21706022)
2. OCRL -> PtdIns(4,5)P2 (transcription/translation) (PMID 21971085)
3. PtdIns(4,5)P2 is converted to PtdIns(3,4,5)P3 + CDP-DAG (bound by EZR:RDX:MSN complex; catalysed by PCL; PMID 23012232, 20308985, 25748412)
4. [Phosphoinositides metabolism] leads to PtdIns(4,5)P2
5. KIF23:RACGAP1 complex binds PtdIns(4,5)P2
6. KIF23:RACGAP1 complex binds RHOA
7. KIF23:RACGAP1 complex stimulates ANLN
8. RHOA binds PtdIns(4,5)P2 (PMID 24914539)
9. ANLN binds PtdIns(4,5)P2 (PMID 22197245)
10. ANLN binds RHOA (PMID 20178751)
11. MYL2 binds ANLN (PMID 20178751)
12. MYL2 stimulates AFAP1
13. MYL2 stimulates SEPTIN2
14. AFAP1 binds EZR:RDX:MSN complex
15. AFAP1 binds ANLN (PMID 20178751)
16. AFAP1 stimulates SEPTIN2
17. EZR:RDX:MSN complex binds AFAP1
18. SEPTIN2 binds ANLN (PMID 20178751)
19. SEPTIN2 binds PtdIns(4,5)P2 (PMID 22197245)

Genes and proteins (12): AFAP1, KIF23, SEPTIN2, EZR, OCRL, ANLN, RHOA, MYL2, RDX, RACGAP1, MSN, RAB35

Metabolites: PtdIns(4,5)P2 (CHEBI:83419), CDP-DAG (CHEBI:17962), PtdIns(3,4,5)P3 (CHEBI:83416), PCL (CHEBI:53200)

Linked pathways: Phosphoinositides metabolism
References:
- Liu J et al. (2012) Cleavage furrow organization requires PIP(2)-mediated recruitment of anillin. Curr Biol. PMID 22197245
- Vicinanza M et al. (2011) OCRL controls trafficking through early endosomes via PtdIns4,5P₂-dependent regulation of endosomal actin. EMBO J. PMID 21971085
- Dambournet D et al. (2011) Rab35 GTPase and OCRL phosphatase remodel lipids and F-actin for successful cytokinesis. Nat Cell Biol. PMID 21706022
- Fehon RG et al. (2010) Organizing the cell cortex: the role of ERM proteins. Nat Rev Mol Cell Biol. PMID 20308985
- Croisé P et al. (2014) Rho GTPases, phosphoinositides, and actin: a tripartite framework for efficient vesicular trafficking. Small GTPases. PMID 24914539
- Zhang L et al. (2010) Anillin. Curr Biol. PMID 20178751
- Echard A (2012) Phosphoinositides and cytokinesis: the "PIP" of the iceberg. Cytoskeleton (Hoboken). PMID 23012232
- Stith BJ (2015) Phospholipase C and D regulation of Src,calcium release and membrane fusion during Xenopus laevis development. Dev Biol. PMID 25748412